Glycine biosynthesis in Ruegeria meonggei

Class: Amino-acid biosynthesis. Proteins placed by automatic annotation (unreviewed entries).

Sub-pathway: glycine from L-serine
Step 1 of 1: glycine hydroxymethyltransferase (EC 2.1.2.1). Genes: glyA2 (RUM8411_04258, A0A1X7AC19), glyA1 (RUM8411_04531, A0A1X7AFP0)
  (6R)-5,10-methylene-5,6,7,8-tetrahydrofolate + glycine + H2O = (6S)-5,6,7,8-tetrahydrofolate + L-serine [RHEA:15481]
